MapMan bin: Protein homeostasis > ubiquitin-proteasome system > 26S proteasome > 20S core particle > alpha-type components > component alpha type-5
Species: Daucus carota
Database: MapMan bin assignment (PLAZA 5.0)
Identifier: 19.2.5.1.1.5
Parent bin: Protein homeostasis > ubiquitin-proteasome system > 26S proteasome > 20S core particle > alpha-type components

Genes assigned to this bin (2):
- DCAR_016091
- DCAR_022650
